Carbohydrate digestion and absorption - Bubalus bubalis (water buffalo)
KEGG pathway bbub04973
Organism: Bubalus bubalis (water buffalo) (Eukaryotes > Animals > Mammals > Artiodactyla)
Derived from the reference map by orthology, which does not show that the pathway is active here.
Class: Organismal Systems > Digestive system

Interactions and regulation (reference wiring, genes placed by orthology)
  Key: -> activation, -| inhibition, => induced expression, =| repressed expression, --- binding, -+- dissociation, ..> indirect effect, -/- lost interaction, ... state change.
  D-Fructose -> PIK3R2 group (PIK3R2, PIK3R1, PIK3CA, PIK3CB, PIK3CD, 102395384 [PIK3R1_2_3])
  PIK3R2 group -> Phosphatidylinositol-3,4,5-trisphosphate
  Phosphatidylinositol-3,4,5-trisphosphate -> AKT3/AKT1/AKT2
  AKT3/AKT1/AKT2 -> 102401392 [SLC2A5] (indirect effect)
  the complex of TAS1R2 + TAS1R3 -> GNAT3
  GNAT3 -> PLCB2 group (PLCB2, PLCB1, PLCB4, PLCB3)
  PLCB2 group -> Diacylglycerol
  Diacylglycerol -> PRKCB
  PRKCB -> SLC2A2 (indirect effect)

Genes
  HK1 (102406489): hexokinase-1 isoform X1 [K00844; EC 2.7.1.1]
  HKDC1 (102407034): hexokinase HKDC1 [K00844; EC 2.7.1.1]
  HK3 (102408948): hexokinase-3 [K00844; EC 2.7.1.1]
  HK2 (102414046): hexokinase-2 [K00844; EC 2.7.1.1]
  PIK3CA (102400519): phosphatidylinositol 4,5-bisphosphate 3-kinase catalytic subunit alpha isoform [K00922; EC 2.7.1.153]
  PIK3CB (102404165): phosphatidylinositol 4,5-bisphosphate 3-kinase catalytic subunit beta isoform isoform X1 [K00922; EC 2.7.1.153]
  PIK3CD (102404610): phosphatidylinositol 4,5-bisphosphate 3-kinase catalytic subunit delta isoform isoform X1 [K00922; EC 2.7.1.153]
  G6PC1 (102401712): glucose-6-phosphatase catalytic subunit 1 isoform X1 [K01084; EC 3.1.3.9]
  G6PC3 (102408431): glucose-6-phosphatase 3 isoform X1 [K01084; EC 3.1.3.9]
  G6PC2 (123464756): glucose-6-phosphatase 2 [K01084; EC 3.1.3.9]
  102389858: alpha-amylase [K01176; EC 3.2.1.1]
  102406330: alpha-amylase [K01176; EC 3.2.1.1]
  SI (102403856): sucrase-isomaltase, intestinal isoform X1 [K01203; EC 3.2.1.48, 3.2.1.10]
  LCT (102410227): lactase-phlorizin hydrolase [K01229; EC 3.2.1.108, 3.2.1.62]
  ATP1A3 (102396896): sodium/potassium-transporting ATPase subunit alpha-3 isoform X1 [K01539; EC 7.2.2.13]
  ATP1A1 (102404308): sodium/potassium-transporting ATPase subunit alpha-1 [K01539; EC 7.2.2.13]
  ATP1A2 (102405290): sodium/potassium-transporting ATPase subunit alpha-2 [K01539; EC 7.2.2.13]
  ATP1A4 (102405960): sodium/potassium-transporting ATPase subunit alpha-4 isoform X2 [K01539; EC 7.2.2.13]
  ATP1B3 (102389327): sodium/potassium-transporting ATPase subunit beta-3 [K01540]
  ATP1B1 (102391404): sodium/potassium-transporting ATPase subunit beta-1 [K01540]
  ATP1B4 (102393025): protein ATP1B4 isoform X1 [K01540]
  ATP1B2 (102401420): sodium/potassium-transporting ATPase subunit beta-2 [K01540]
  102395384: phosphoinositide-3-kinase regulatory subunit alpha/beta/delta [K02649]
  PIK3R2 (102404517): phosphatidylinositol 3-kinase regulatory subunit beta isoform X1 [K02649]
  PIK3R1 (102415109): phosphatidylinositol 3-kinase regulatory subunit alpha isoform X1 [K02649]
  AKT3 (102391021): RAC-gamma serine/threonine-protein kinase isoform X4 [K04456; EC 2.7.11.1]
  AKT1 (102397969): RAC-alpha serine/threonine-protein kinase isoform X1 [K04456; EC 2.7.11.1]
  AKT2 (102398761): RAC-beta serine/threonine-protein kinase [K04456; EC 2.7.11.1]
  TAS1R2 (102411885): taste receptor type 1 member 2 [K04625]
  TAS1R3 (102389580): taste receptor type 1 member 3 [K04626]
  CACNA1D (102405249): voltage-dependent L-type calcium channel subunit alpha-1D isoform X1 [K04851]
  PLCB2 (102389945): 1-phosphatidylinositol 4,5-bisphosphate phosphodiesterase beta-2 isoform X1 [K05858; EC 3.1.4.11]
  PLCB1 (102405830): 1-phosphatidylinositol 4,5-bisphosphate phosphodiesterase beta-1 isoform X2 [K05858; EC 3.1.4.11]
  PLCB4 (102412320): 1-phosphatidylinositol 4,5-bisphosphate phosphodiesterase beta-4 isoform X3 [K05858; EC 3.1.4.11]
  PLCB3 (102413748): 1-phosphatidylinositol 4,5-bisphosphate phosphodiesterase beta-3 isoform X1 [K05858; EC 3.1.4.11]
  SLC2A2 (102400959): solute carrier family 2, facilitated glucose transporter member 2 [K07593]
  102401392: solute carrier family 2, facilitated glucose transporter member 5 isoform X1 [K08143]
  SLC37A4 (102415553): glucose-6-phosphate exchanger SLC37A4 isoform X1 [K08171]
  MGAM (102404728): maltase-glucoamylase, intestinal isoform X1 [K12047; EC 3.2.1.20, 3.2.1.3]
  102411245: maltase-glucoamylase [K12047; EC 3.2.1.20, 3.2.1.3]
  102398949: sodium\/glucose cotransporter 1 isoform X1 [K14158]
  SLC5A1 (102399087): sodium\/glucose cotransporter 1 [K14158]
  PRKCB (102407189): protein kinase C beta type isoform X2 [K19662; EC 2.7.11.13]
  GNAT3 (102392266): guanine nucleotide-binding protein G(t) subunit alpha 3 [K19729]
